Pathway: Apoptosis - multiple species - Otolemur garnettii (small-eared galago)
KEGG pathway oga04215
Organism: Otolemur garnettii (small-eared galago) (Eukaryotes > Animals > Mammals > Primates)
Derived from the reference map by orthology, which does not show that the pathway is active here.
Class: Cellular Processes > Cell growth and death

[Interactions and regulation (reference wiring, genes placed by orthology)]
  TNFRSF1A activates FADD.
  FADD activates CASP8.
  CASP8 activates CASP7.
  BID group (BID, BCL2L11, PMAIP1, BBC3) inhibits BCL2/BCL2L1.
  BCL2/BCL2L1 inhibits BAX and BAK1.
  DIABLO inhibits BIRC2 group (BIRC2, BIRC3, XIAP, BIRC5, 100951719 [BIRC2_3]).
  BIRC2 group inhibits CASP9, CASP7 and CASP3.
  CASP9 activates CASP7 and CASP3.
  HTRA2 inhibits BIRC2 group.
  SEPTIN4 inhibits BIRC2 group.
  100946237 [CYC] group (100946237 [CYC], 100951508 [CYC], 100952744 [CYC], 100961637 [CYC]) activates APAF1.
  APAF1 activates CASP9.
  MAPK9/MAPK10/MAPK8 indirectly activates APAF1.
  BIRC7 inhibits CASP7.
  NGFR activates FADD.
  BCL2L1 inhibits BAK1.

[Genes]
  APAF1 (100959812): apoptotic protease-activating factor 1 [K02084]
  BAX (100957285): apoptosis regulator BAX [K02159]
  BCL2 (100955447): apoptosis regulator Bcl-2 [K02161]
  CASP3 (100961435): caspase-3 [K02187; EC 3.4.22.56]
  FADD (100960309): FAS-associated death domain protein [K02373]
  BOK (100946968): Bcl-2-related ovarian killer protein [K02561]
  NGFR (100948280): tumor necrosis factor receptor superfamily member 16 isoform X2 [K02583]
  TNFRSF1A (100955892): tumor necrosis factor receptor superfamily member 1A [K03158]
  CASP7 (100942180): caspase-7 [K04397; EC 3.4.22.60]
  CASP8 (100965468): caspase-8 isoform X1 [K04398; EC 3.4.22.61]
  CASP9 (100957904): caspase-9 isoform X1 [K04399; EC 3.4.22.62]
  MAPK9 (100957169): mitogen-activated protein kinase 9 isoform X1 [K04440; EC 2.7.11.24]
  MAPK10 (100960275): mitogen-activated protein kinase 10 isoform X1 [K04440; EC 2.7.11.24]
  MAPK8 (100967053): mitogen-activated protein kinase 8 isoform X1 [K04440; EC 2.7.11.24]
  BCL2L1 (100953032): bcl-2-like protein 1 [K04570]
  XIAP (100951522): E3 ubiquitin-protein ligase XIAP [K04725; EC 2.3.2.27]
  BID (100960302): BH3-interacting domain death agonist [K04726]
  BECN1 (100953857): beclin-1 [K08334]
  BECN2 (100963972): beclin-2 [K08334]
  HTRA2 (100965412): serine protease HTRA2, mitochondrial [K08669; EC 3.4.21.108]
  BIRC5 (100961291): baculoviral IAP repeat-containing protein 5 [K08731]
  100946237: cytochrome c [K08738]
  100951508: cytochrome c [K08738]
  100952744: cytochrome c [K08738]
  100961637: cytochrome c [K08738]
  PMAIP1 (100957322): phorbol-12-myristate-13-acetate-induced protein 1 [K10131]
  BBC3 (100945413): bcl-2-binding component 3 isoform X1 [K10132]
  DIABLO (105887594): diablo homolog, mitochondrial [K10522]
  BIRC6 (100966561): baculoviral IAP repeat-containing protein 6 [K10586; EC 2.3.2.23]
  BAK1 (100941755): bcl-2 homologous antagonist/killer isoform X1 [K14021]
  BIRC2 (100950019): baculoviral IAP repeat-containing protein 2 [K16060]
  BIRC3 (100951387): baculoviral IAP repeat-containing protein 3 [K16060]
  100951719: baculoviral IAP repeat-containing protein 2/3 [K16060]
  BIRC7 (100957318): baculoviral IAP repeat-containing protein 7 [K16061]
  BCL2L11 (100947708): bcl-2-like protein 11 isoform X1 [K16341]
  SEPTIN4 (100940425): septin-4 isoform X1 [K16943]
